MapMan bin: Solute transport > carrier-mediated transport > IT superfamily > DASS family > di-/tricarboxylate transporter (TDT)
Species: Phyllostachys edulis
Database: MapMan bin assignment (PLAZA 5.0)
Identifier: 24.2.7.1.1
Parent bin: Solute transport > carrier-mediated transport > IT superfamily > DASS family

Genes assigned to this bin (3):
- PH02Gene15429
- PH02Gene04595
- PH02Gene07519
